Purine metabolism - Arsenophonus nasoniae
KEGG pathway ans00230
Organism: Arsenophonus nasoniae (Prokaryotes > Bacteria > Enterobacteria > Arsenophonus)
Genes are placed on KEGG's reference pathway by orthology. The organism may not use every step.
Class: Metabolism > Nucleotide metabolism

[De novo purine biosynthesis, PRPP + glutamine => IMP (module M00048, complete in this genome)]
Step 1: 5-Phospho-alpha-D-ribose 1-diphosphate + L-Glutamine => 5-Phosphoribosylamine. 5-Phosphoribosylamine + Diphosphate + L-Glutamate <=> L-Glutamine + 5-Phospho-alpha-D-ribose 1-diphosphate + H2O (R01072, EC 2.4.2.14). Catalysed by amidophosphoribosyltransferase: purF (ArsFIN_26680).
Step 2: 5-Phosphoribosylamine => 5'-Phosphoribosylglycinamide. ATP + 5-Phosphoribosylamine + Glycine <=> ADP + Orthophosphate + 5'-Phosphoribosylglycinamide (R04144, EC 6.3.4.13). Catalysed by phosphoribosylamine---glycine ligase: purD (ArsFIN_41340).
Step 3: 5'-Phosphoribosylglycinamide => 5'-Phosphoribosyl-N-formylglycinamide. 10-Formyltetrahydrofolate + 5'-Phosphoribosylglycinamide <=> Tetrahydrofolate + 5'-Phosphoribosyl-N-formylglycinamide (R04325, EC 2.1.2.2). Catalysed by phosphoribosylglycinamide formyltransferase 1: purN (ArsFIN_23570).
Step 4: 5'-Phosphoribosyl-N-formylglycinamide => 2-(Formamido)-N1-(5'-phosphoribosyl)acetamidine. ATP + 5'-Phosphoribosyl-N-formylglycinamide + L-Glutamine + H2O <=> ADP + Orthophosphate + 2-(Formamido)-N1-(5'-phosphoribosyl)acetamidine + L-Glutamate (R04463, EC 6.3.5.3). Catalysed by phosphoribosylformylglycinamidine synthase: purL (ArsFIN_29560).
Step 5: 2-(Formamido)-N1-(5'-phosphoribosyl)acetamidine => Aminoimidazole ribotide. ATP + 2-(Formamido)-N1-(5'-phosphoribosyl)acetamidine <=> ADP + Orthophosphate + Aminoimidazole ribotide (R04208, EC 6.3.3.1). Catalysed by phosphoribosylformylglycinamidine cyclo-ligase: purM (ArsFIN_23560).
Step 6: Aminoimidazole ribotide => 5-Carboxyamino-1-(5-phospho-D-ribosyl)imidazole. ATP + Aminoimidazole ribotide + HCO3- <=> ADP + Orthophosphate + 5-Carboxyamino-1-(5-phospho-D-ribosyl)imidazole (R07404, EC 6.3.4.18). Catalysed by 5-(carboxyamino)imidazole ribonucleotide synthase: purK (ArsFIN_33960).
Step 7: 5-Carboxyamino-1-(5-phospho-D-ribosyl)imidazole <=> 1-(5-Phospho-D-ribosyl)-5-amino-4-imidazolecarboxylate (R07405, EC 5.4.99.18). Catalysed by 5-(carboxyamino)imidazole ribonucleotide mutase: purE (ArsFIN_33950).
Step 8: 1-(5-Phospho-D-ribosyl)-5-amino-4-imidazolecarboxylate <=> 1-(5'-Phosphoribosyl)-5-amino-4-(N-succinocarboxamide)-imidazole. ATP + 1-(5-Phospho-D-ribosyl)-5-amino-4-imidazolecarboxylate + L-Aspartate <=> ADP + Orthophosphate + 1-(5'-Phosphoribosyl)-5-amino-4-(N-succinocarboxamide)-imidazole (R04591, EC 6.3.2.6). Catalysed by phosphoribosylaminoimidazole-succinocarboxamide synthase: purC (ArsFIN_23440).
Step 9: 1-(5'-Phosphoribosyl)-5-amino-4-(N-succinocarboxamide)-imidazole <=> 1-(5'-Phosphoribosyl)-5-amino-4-imidazolecarboxamide. 1-(5'-Phosphoribosyl)-5-amino-4-(N-succinocarboxamide)-imidazole <=> Fumarate + 1-(5'-Phosphoribosyl)-5-amino-4-imidazolecarboxamide (R04559, EC 4.3.2.2). Catalysed by adenylosuccinate lyase: purB (ArsFIN_24520).
Step 10: 1-(5'-Phosphoribosyl)-5-amino-4-imidazolecarboxamide => 1-(5'-Phosphoribosyl)-5-formamido-4-imidazolecarboxamide. 10-Formyltetrahydrofolate + 1-(5'-Phosphoribosyl)-5-amino-4-imidazolecarboxamide <=> Tetrahydrofolate + 1-(5'-Phosphoribosyl)-5-formamido-4-imidazolecarboxamide (R04560, EC 2.1.2.3). Catalysed by phosphoribosylaminoimidazolecarboxamide formyltransferase / IMP cyclohydrolase: purH (ArsFIN_41330).
Step 11: 1-(5'-Phosphoribosyl)-5-formamido-4-imidazolecarboxamide <=> IMP. IMP + H2O <=> 1-(5'-Phosphoribosyl)-5-formamido-4-imidazolecarboxamide (R01127, EC 3.5.4.10). Catalysed by phosphoribosylaminoimidazolecarboxamide formyltransferase / IMP cyclohydrolase: purH.

[Guanine ribonucleotide biosynthesis, IMP => GDP,GTP (module M00050, complete in this genome)]
Step 1: IMP => Xanthosine 5'-phosphate. IMP + NAD+ + H2O <=> Xanthosine 5'-phosphate + NADH + H+ (R01130, EC 1.1.1.205). Catalysed by IMP dehydrogenase: guaB (ArsFIN_22110).
Step 2: Xanthosine 5'-phosphate => GMP. ATP + Xanthosine 5'-phosphate + Ammonia <=> AMP + Diphosphate + GMP (R01230, EC 6.3.5.2). Catalysed by GMP synthase (glutamine-hydrolysing): guaA (ArsFIN_22100). Alternatively: ATP + Xanthosine 5'-phosphate + L-Glutamine + H2O <=> AMP + Diphosphate + GMP + L-Glutamate (R01231, EC 6.3.5.2). Catalysed by GMP synthase (glutamine-hydrolysing): guaA.
Step 3: GMP <=> GDP. ATP + GMP <=> ADP + GDP (R00332, EC 2.7.4.8). Catalysed by guanylate kinase: gmk (ArsFIN_00400).
Step 4: GDP <=> GTP. ATP + GDP <=> ADP + GTP (R00330, EC 2.7.4.6). Catalysed by nucleoside-diphosphate kinase: ndk (ArsFIN_29330).

[Adenine ribonucleotide biosynthesis, IMP => ADP,ATP (module M00049, complete in this genome)]
Step 1: IMP => N6-(1,2-Dicarboxyethyl)-AMP. GTP + IMP + L-Aspartate <=> GDP + Orthophosphate + N6-(1,2-Dicarboxyethyl)-AMP (R01135, EC 6.3.4.4). Catalysed by adenylosuccinate synthase: purA (ArsFIN_03970).
Step 2: N6-(1,2-Dicarboxyethyl)-AMP => AMP. N6-(1,2-Dicarboxyethyl)-AMP <=> Fumarate + AMP (R01083, EC 4.3.2.2). Catalysed by adenylosuccinate lyase: purB.
Step 3: AMP <=> ADP. ATP + AMP <=> 2 ADP (R00127, EC 2.7.4.3). Catalysed by adenylate kinase: adk (ArsFIN_34500).
Step 4: ADP <=> ATP. ATP + NDP <=> ADP + Nucleoside triphosphate (R00331, EC 2.7.4.6). Catalysed by nucleoside-diphosphate kinase: ndk.

[Deoxyribonucleotide biosynthesis, ADP/GDP/CDP/UDP => dATP/dGTP/dCTP/dUTP (module M00053, complete in this genome)]
Step 1: ADP => dADP. dADP + Thioredoxin disulfide + H2O <=> Thioredoxin + ADP (R02017, EC 1.17.4.1). Catalysed by ribonucleoside-diphosphate reductase alpha chain: nrdE (ArsFIN_10230), nrdA (ArsFIN_26180); ribonucleoside-diphosphate reductase beta chain: nrdF (ArsFIN_10220), nrdB (ArsFIN_26190).
Step 2: dADP <=> dATP. ATP + dADP <=> ADP + dATP (R01137, EC 2.7.4.6). Catalysed by nucleoside-diphosphate kinase: ndk.
Step 3: New starting compound: GDP => dGDP. dGDP + Thioredoxin disulfide + H2O <=> GDP + Thioredoxin (R02019, EC 1.17.4.1). Catalysed by ribonucleoside-diphosphate reductase alpha chain: nrdE, nrdA; ribonucleoside-diphosphate reductase beta chain: nrdF, nrdB.
Step 4: dGDP <=> dGTP. ATP + dGDP <=> ADP + dGTP (R01857, EC 2.7.4.6). Catalysed by nucleoside-diphosphate kinase: ndk.
Step 5: New starting compound: CDP => dCDP. dCDP + Thioredoxin disulfide + H2O <=> Thioredoxin + CDP (R02024, EC 1.17.4.1). Catalysed by ribonucleoside-diphosphate reductase alpha chain: nrdE, nrdA; ribonucleoside-diphosphate reductase beta chain: nrdF, nrdB.
Step 6: dCDP => dCTP. ATP + dCDP <=> ADP + dCTP (R02326, EC 2.7.4.6). Catalysed by nucleoside-diphosphate kinase: ndk.
Step 7: New starting compound: UDP => dUDP. dUDP + Thioredoxin disulfide + H2O <=> Thioredoxin + UDP (R02018, EC 1.17.4.1). Catalysed by ribonucleoside-diphosphate reductase alpha chain: nrdE, nrdA; ribonucleoside-diphosphate reductase beta chain: nrdF, nrdB.
Step 8: dUDP => dUTP. ATP + dUDP <=> ADP + dUTP (R02331, EC 2.7.4.6). Catalysed by nucleoside-diphosphate kinase: ndk.

[Adenine ribonucleotide degradation, AMP => Urate (module M00958, partly present)]
Step 1: AMP => IMP. Reaction R00181. No gene is listed for this step.
Step 2: IMP => Inosine. IMP + H2O <=> Inosine + Orthophosphate (R01126, EC 3.1.3.5). Catalysed by 5'/3'-nucleotidase: surE (ArsFIN_37420); 5'-nucleotidase / UDP-sugar diphosphatase: mggB (ArsFIN_34430).
Step 3: From the substrate of step 1: AMP => Adenosine. AMP + H2O <=> Adenosine + Orthophosphate (R00183, EC 3.1.3.5). Catalysed by 5'/3'-nucleotidase: surE; 5'-nucleotidase / UDP-sugar diphosphatase: mggB.
Step 4: Adenosine => Inosine. Adenosine + H2O <=> Inosine + Ammonia (R01560, EC 3.5.4.4). Catalysed by purine-nucleoside/S-methyl-5'-thioadenosine phosphorylase / adenosine deaminase: yfiH (ArsFIN_10030).
Step 5: Inosine <=> Hypoxanthine. Inosine + Orthophosphate <=> Hypoxanthine + alpha-D-Ribose 1-phosphate (R01863, EC 2.4.2.1). Catalysed by purine-nucleoside phosphorylase: deoD (ArsFIN_35650); purine-nucleoside/S-methyl-5'-thioadenosine phosphorylase / adenosine deaminase: yfiH.
Step 6: Hypoxanthine => Xanthine. Reaction R01768 or R01769. No gene is listed for this step.
Step 7: Xanthine => Urate. Reaction R02103 or R02107. No gene is listed for this step.

[Guanine ribonucleotide degradation, GMP => Urate (module M00959, partly present)]
Step 1: GMP => Guanosine. GMP + H2O <=> Guanosine + Orthophosphate (R01227, EC 3.1.3.5). Catalysed by 5'/3'-nucleotidase: surE; 5'-nucleotidase / UDP-sugar diphosphatase: mggB.
Step 2: Guanosine <=> Guanine. Guanosine + Orthophosphate <=> Guanine + alpha-D-Ribose 1-phosphate (R02147, EC 2.4.2.1). Catalysed by purine-nucleoside phosphorylase: deoD; purine-nucleoside/S-methyl-5'-thioadenosine phosphorylase / adenosine deaminase: yfiH.
Step 3: Guanine => Xanthine. Reaction R01676. No gene is listed for this step.
Step 4: Xanthine => Urate. Reaction R02103 or R02107. No gene is listed for this step.

[Further reactions]
* D-Ribose 5-phosphate => 5-Phospho-alpha-D-ribose 1-diphosphate. ATP + D-Ribose 5-phosphate <=> AMP + 5-Phospho-alpha-D-ribose 1-diphosphate (R01049, EC 2.7.6.1). Catalysed by ribose-phosphate pyrophosphokinase: prs (ArsFIN_17040).
* 1-(5'-Phosphoribosyl)-5-amino-4-imidazolecarboxamide <=> 5-Amino-4-imidazolecarboxyamide. 1-(5'-Phosphoribosyl)-5-amino-4-imidazolecarboxamide + Diphosphate <=> 5-Amino-4-imidazolecarboxyamide + 5-Phospho-alpha-D-ribose 1-diphosphate (R04378, EC 2.4.2.7). Catalysed by adenine phosphoribosyltransferase: apt (ArsFIN_34560).
* AMP => Adenine. AMP + H2O <=> Adenine + D-Ribose 5-phosphate (R00182, EC 3.2.2.4). Catalysed by pyrimidine/purine-5'-nucleotide nucleosidase: ygdH (ArsFIN_06080).
* Hypoxanthine => IMP. IMP + Diphosphate <=> Hypoxanthine + 5-Phospho-alpha-D-ribose 1-diphosphate (R01132, EC 2.4.2.8). Catalysed by hypoxanthine phosphoribosyltransferase: hpt (ArsFIN_36810).
* Adenine <=> Deoxyadenosine. Deoxyadenosine + Orthophosphate <=> Adenine + 2-Deoxy-D-ribose 1-phosphate (R02557, EC 2.4.2.1). Catalysed by purine-nucleoside phosphorylase: deoD.
* dAMP <=> dADP. ATP + dAMP <=> ADP + dADP (R01547, EC 2.7.4.3). Catalysed by adenylate kinase: adk.
* dAMP <=> Deoxyadenosine. dAMP + H2O <=> Deoxyadenosine + Orthophosphate (R02088, EC 3.1.3.5, 3.1.3.89). Catalysed by 5'/3'-nucleotidase: surE; 5'-deoxynucleotidase: yfbR (ArsFIN_26460); 5'-nucleotidase / UDP-sugar diphosphatase: mggB.
* Deoxyinosine <=> Hypoxanthine. Deoxyinosine + Orthophosphate <=> Hypoxanthine + 2-Deoxy-D-ribose 1-phosphate (R02748, EC 2.4.2.1). Catalysed by purine-nucleoside phosphorylase: deoD.
* AMP <=> Adenine. AMP + Diphosphate <=> Adenine + 5-Phospho-alpha-D-ribose 1-diphosphate (R00190, EC 2.4.2.7). Catalysed by adenine phosphoribosyltransferase: apt.
* Inosine <=> IMP. ATP + Inosine <=> ADP + IMP (R01131, EC 2.7.1.73). Catalysed by inosine kinase: gsk (ArsFIN_34460).
* Adenosine <=> Adenine. Adenosine + Orthophosphate <=> Adenine + alpha-D-Ribose 1-phosphate (R01561, EC 2.4.2.1). Catalysed by purine-nucleoside phosphorylase: deoD; purine-nucleoside/S-methyl-5'-thioadenosine phosphorylase / adenosine deaminase: yfiH.
* Xanthine => Xanthosine 5'-phosphate. Xanthosine 5'-phosphate + Diphosphate <=> Xanthine + 5-Phospho-alpha-D-ribose 1-diphosphate (R02142, EC 2.4.2.22, 2.4.2.8). Catalysed by hypoxanthine phosphoribosyltransferase: hpt; xanthine phosphoribosyltransferase: gpt (ArsFIN_09730).
* Xanthosine 5'-phosphate => Xanthosine. Xanthosine 5'-phosphate + H2O <=> Xanthosine + Orthophosphate (R02719, EC 3.1.3.5). Catalysed by 5'/3'-nucleotidase: surE; 5'-nucleotidase / UDP-sugar diphosphatase: mggB.
* Xanthosine <=> Xanthine. Xanthosine + Orthophosphate <=> Xanthine + alpha-D-Ribose 1-phosphate (R02297, EC 2.4.2.1). Catalysed by purine-nucleoside phosphorylase: deoD.
* P1,P4-Bis(5'-adenosyl)tetraphosphate => ADP. P1,P4-Bis(5'-adenosyl)tetraphosphate + H2O <=> 2 ADP (R00125, EC 3.6.1.41). Catalysed by bis(5'-nucleosyl)-tetraphosphatase (symmetrical): apaH (ArsFIN_05650).
* ATP => AMP. ATP + H2O <=> AMP + Diphosphate (R00087, EC 3.6.1.9). Catalysed by nucleoside triphosphate diphosphatase: mazG (ArsFIN_36580).
* ATP => 3',5'-Cyclic AMP. ATP <=> 3',5'-Cyclic AMP + Diphosphate (R00089, EC 4.6.1.1). Catalysed by adenylate cyclase, class 1: cyaA (ArsFIN_02340).
* 3',5'-Cyclic AMP => AMP. 3',5'-Cyclic AMP + H2O <=> AMP (R00191, EC 3.1.4.53). Catalysed by 3',5'-cyclic-AMP phosphodiesterase: cpdA (ArsFIN_05580).
* ATP => dATP. ATP + Formate <=> dATP + CO2 + H2O (R11634, EC 1.1.98.6). Catalysed by ribonucleoside-triphosphate reductase (formate): nrdD (ArsFIN_03300).
* GMP <=> Guanosine. ATP + Guanosine <=> ADP + GMP (R01228, EC 2.7.1.73). Catalysed by inosine kinase: gsk.
* Guanine => GMP. GMP + Diphosphate <=> Guanine + 5-Phospho-alpha-D-ribose 1-diphosphate (R01229, EC 2.4.2.22, 2.4.2.8). Catalysed by hypoxanthine phosphoribosyltransferase: hpt; xanthine phosphoribosyltransferase: gpt.
* dGTP => dGMP. dGTP + H2O <=> dGMP + Diphosphate (R01855, EC 3.6.1.-). Catalysed by XTP/dITP diphosphohydrolase: rdgB (ArsFIN_09400).
* dGMP <=> Deoxyguanosine. dGMP + H2O <=> Deoxyguanosine + Orthophosphate (R01968, EC 3.1.3.5, 3.1.3.89). Catalysed by 5'/3'-nucleotidase: surE; 5'-deoxynucleotidase: yfbR; 5'-nucleotidase / UDP-sugar diphosphatase: mggB.
* dGMP <=> dGDP. ATP + dGMP <=> ADP + dGDP (R02090, EC 2.7.4.8). Catalysed by guanylate kinase: gmk.
* N6-Succino-2-amino-2'-deoxyadenylate => dZMP. N6-Succino-2-amino-2'-deoxyadenylate <=> dZMP + Fumarate (R12851, EC 4.3.2.2). Catalysed by adenylosuccinate lyase: purB.
* dZMP => dZDP. dZMP + ATP <=> dZDP + ADP (R12852, EC 2.7.4.8). Catalysed by guanylate kinase: gmk.
* dZDP => dZTP. dZDP + ATP <=> dZTP + ADP (R12853, EC 2.7.4.6). Catalysed by nucleoside-diphosphate kinase: ndk.
* Deoxyguanosine <=> Guanine. Deoxyguanosine + Orthophosphate <=> Guanine + 2-Deoxy-D-ribose 1-phosphate (R01969, EC 2.4.2.1). Catalysed by purine-nucleoside phosphorylase: deoD.
* dGTP => Deoxyguanosine. dGTP + H2O <=> Deoxyguanosine + Triphosphate (R01856, EC 3.1.5.1). Catalysed by dGTPase: dgt_1 (ArsFIN_36610), dgt_2 (ArsFIN_36620).
* GTP => GMP. GTP + H2O <=> GMP + Diphosphate (R00426, EC 3.6.1.9). Catalysed by nucleoside triphosphate diphosphatase: mazG.
* GTP => Guanosine 3'-diphosphate 5'-triphosphate. ATP + GTP <=> AMP + Guanosine 3'-diphosphate 5'-triphosphate (R00429, EC 2.7.6.5). Catalysed by GTP pyrophosphokinase: relA (ArsFIN_36590); GTP diphosphokinase / guanosine-3',5'-bis(diphosphate) 3'-diphosphatase: spoT (ArsFIN_00420).
* Guanosine 3'-diphosphate 5'-triphosphate <=> Guanosine 3',5'-bis(diphosphate). Guanosine 3'-diphosphate 5'-triphosphate + H2O <=> Guanosine 3',5'-bis(diphosphate) + Orthophosphate (R03409, EC 3.6.1.11, 3.6.1.40). Catalysed by exopolyphosphatase / guanosine-5'-triphosphate,3'-diphosphate pyrophosphatase: gppA (ArsFIN_02090), ppx (ArsFIN_23600).
* Guanosine 3',5'-bis(diphosphate) <=> GDP. Guanosine 3',5'-bis(diphosphate) + H2O <=> GDP + Diphosphate (R00336, EC 3.1.7.2). Catalysed by GTP diphosphokinase / guanosine-3',5'-bis(diphosphate) 3'-diphosphatase: spoT.
* GTP => 3',5'-Cyclic GMP. GTP <=> 3',5'-Cyclic GMP + Diphosphate (R00434, EC 4.6.1.1). Catalysed by adenylate cyclase, class 1: cyaA.
* GTP => dGTP. GTP + Formate <=> dGTP + CO2 + H2O (R11633, EC 1.1.98.6). Catalysed by ribonucleoside-triphosphate reductase (formate): nrdD.
* ITP => IDP. ITP + H2O <=> IDP + Orthophosphate (R00719, EC 3.6.1.73). Catalysed by inosine/xanthosine triphosphatase: yjjX (ArsFIN_35560).
* IDP <=> ITP. ATP + IDP <=> ADP + ITP (R00722, EC 2.7.4.6). Catalysed by nucleoside-diphosphate kinase: ndk.
* ITP => IMP. ITP + H2O <=> IMP + Diphosphate (R00720, EC 3.6.1.66). Catalysed by XTP/dITP diphosphohydrolase: rdgB; nucleoside triphosphate diphosphatase: mazG.
* ADP-ribose => D-Ribose 5-phosphate. ADP-ribose + H2O <=> AMP + D-Ribose 5-phosphate (R01054, EC 3.6.1.13, 3.6.1.-). Catalysed by ADP-ribose diphosphatase: nudF (ArsFIN_05570); ADP compounds hydrolase: nudE (ArsFIN_06650).
* alpha-D-Ribose 1-phosphate <=> D-Ribose 5-phosphate (R01057, EC 5.4.2.2, 5.4.2.7). Catalysed by phosphoglucomutase: pgm (ArsFIN_12090); phosphopentomutase: deoB (ArsFIN_35660).
* XTP => Xanthosine 5'-phosphate. XTP + H2O <=> Xanthosine 5'-phosphate + Diphosphate (R02720, EC 3.6.1.66). Catalysed by XTP/dITP diphosphohydrolase: rdgB.
* dIDP <=> dITP. ATP + dIDP <=> ADP + dITP (R03530, EC 2.7.4.6). Catalysed by nucleoside-diphosphate kinase: ndk.
* dITP => 2'-Deoxyinosine 5'-phosphate. dITP + H2O <=> 2'-Deoxyinosine 5'-phosphate + Diphosphate (R03531, EC 3.6.1.66). Catalysed by XTP/dITP diphosphohydrolase: rdgB.
* 3'-AMP => Adenosine. 3'-AMP + H2O <=> Adenosine + Orthophosphate (R01562, EC 3.1.3.6). Catalysed by 5'/3'-nucleotidase: surE.
* Guanosine 3'-phosphate => Guanosine. Guanosine 3'-phosphate + H2O <=> Guanosine + Orthophosphate (R02148, EC 3.1.3.6). Catalysed by 5'/3'-nucleotidase: surE.

[Modules complete in this genome]
* De novo purine biosynthesis, PRPP + glutamine => IMP (M00048)
* Adenine ribonucleotide biosynthesis, IMP => ADP,ATP (M00049)
* Guanine ribonucleotide biosynthesis, IMP => GDP,GTP (M00050)
* Deoxyribonucleotide biosynthesis, ADP/GDP/CDP/UDP => dATP/dGTP/dCTP/dUTP (M00053)
* PRPP biosynthesis, ribose-5P => PRPP (M00005)
